One subsystem of KBase model GCF_000253055.1, a genome-scale metabolic model of Thermoproteus tenax Kra 1: 9 reactions and 4 genes.
The model file names no subsystems; reactions are grouped by the subsystem or pathway that their identifiers have in BiGG, VMH, KEGG or MetaCyc, so a group may be only a fragment of its pathway.

reaction | equation | compartment | EC | gene rule | PMID
D-ribulose 5-phosphate formate-lyase (L-3,4-dihydroxybutan-2-one 4-phosphate-forming) | D-Ribulose5-phosphate → Formate + H+ + 3-4-dihydroxy-2-butanone4-phosphate | cytosol | 4.1.99.12 | TTX_RS04860 | -
5-amino-6-(D-ribitylamino)uracil butanedionetransferase | 4--1-D-Ribitylamino-5-aminouracil + 3-4-dihydroxy-2-butanone4-phosphate ⇌ 2 H2O + Phosphate + H+ + 6-7-Dimethyl-8--1-D-ribityllumazine | cytosol | 2.5.1.78 | ribH | -
6,7-Dimethyl-8-(1-D-ribityl)lumazine:6,7-dimethyl-8-(1-D-ribityl)lumazine 2,3-butanediyltransferase | H+ + 2 6-7-Dimethyl-8--1-D-ribityllumazine → Riboflavin + 4--1-D-Ribitylamino-5-aminouracil | cytosol | 2.5.1.9 | ribC | -
ATP:riboflavin 5'-phosphotransferase | ATP + Riboflavin → ADP + FMN + H+ | cytosol | 2.7.1.26 | - | -
ATP:FMN adenylyltransferase | ATP + FMN → PPi + FAD | cytosol | 2.7.7.2 | - | -
5-amino-6-(5-phosphoribitylamino)uracil:NADP+ 1'-oxidoreductase | NADP + 5-Amino-6--5-phosphoribitylaminouracil ⇌ NADPH + H+ + 5-Amino-6--5-phosphoribosylaminouracil | cytosol | 1.1.1.193 | TTX_RS04855 | -
GTP 7,8-8,9-dihydrolase (diphosphate-forming) | 3 H2O + GTP → PPi + Formate + 3 H+ + 2,5-Diamino-6-(5'-phosphoribosylamino)-4-pyrimidineone | cytosol | 3.5.4.25 | - | -
2,5-Diamino-6-hydroxy-4-(5-phosphoribosylamino)-pyrimidine 2-aminohydrolase | H2O + H+ + 2,5-Diamino-6-(5'-phosphoribosylamino)-4-pyrimidineone → NH3 + 5-Amino-6--5-phosphoribosylaminouracil | cytosol | 3.5.4.26 | TTX_RS04855 | -
pyrimidine phosphatase | H2O + 5-Amino-6--5-phosphoribitylaminouracil → Phosphate + 4--1-D-Ribitylamino-5-aminouracil | cytosol | 3.1.3.-, 3.1.3.104 | - | -

Subsystem: Riboflavin metabolism